A KEGG organism pathway
Organism: Wallemia mellicola (Eukaryotes > Fungi > Basidiomycetes > Wallemiomycetes)
Genes are placed on KEGG's reference pathway by orthology. The organism may not use every step.
Only part of this genome's gene assignments is listed here.

Reaction sequence 1:
Step 1: alpha-D-Galactose => alpha-D-Galactose 1-phosphate. ATP + alpha-D-Galactose <=> ADP + alpha-D-Galactose 1-phosphate (R01092, EC 2.7.1.6). Catalysed by galactokinase: WALSEDRAFT_55815.
Step 2: alpha-D-Galactose 1-phosphate <=> UDP-alpha-D-galactose. UDP-glucose + alpha-D-Galactose 1-phosphate <=> D-Glucose 1-phosphate + UDP-alpha-D-galactose (R00955, EC 2.7.7.12). Catalysed by UDPglucose--hexose-1-phosphate uridylyltransferase: WALSEDRAFT_18314.

Further reactions:
UDP-alpha-D-galactose <=> UDP-glucose. UDP-glucose <=> UDP-alpha-D-galactose (R00291, EC 5.1.3.2). Catalysed by UDP-glucose 4-epimerase: WALSEDRAFT_60857.
D-Tagatose 6-phosphate <=> D-Tagatose 1,6-bisphosphate. D-Tagatose 6-phosphate + ATP <=> D-Tagatose 1,6-bisphosphate + ADP (R03236, EC 2.7.1.11). Catalysed by 6-phosphofructokinase 1: WALSEDRAFT_34019.
D-Tagatose 6-phosphate <=> D-Tagatose 1,6-bisphosphate. CTP + D-Tagatose 6-phosphate <=> CDP + D-Tagatose 1,6-bisphosphate (R03237, EC 2.7.1.11). Catalysed by 6-phosphofructokinase 1: WALSEDRAFT_34019.
D-Tagatose 6-phosphate <=> D-Tagatose 1,6-bisphosphate. UTP + D-Tagatose 6-phosphate <=> UDP + D-Tagatose 1,6-bisphosphate (R03238, EC 2.7.1.11). Catalysed by 6-phosphofructokinase 1: WALSEDRAFT_34019.
D-Tagatose 6-phosphate <=> D-Tagatose 1,6-bisphosphate. ITP + D-Tagatose 6-phosphate <=> IDP + D-Tagatose 1,6-bisphosphate (R03239, EC 2.7.1.11). Catalysed by 6-phosphofructokinase 1: WALSEDRAFT_34019.
alpha-D-Glucose <=> alpha-D-Glucose 6-phosphate. ATP + alpha-D-Glucose <=> ADP + alpha-D-Glucose 6-phosphate (R01786, EC 2.7.1.1). Catalysed by hexokinase: WALSEDRAFT_31679, WALSEDRAFT_33852.
alpha-D-Galactosyl-(1->3)-1D-myo-inositol <=> D-Galactose + myo-Inositol. alpha-D-Galactosyl-(1->3)-1D-myo-inositol + H2O <=> myo-Inositol + D-Galactose (R01194, EC 3.2.1.22). Catalysed by alpha-galactosidase: WALSEDRAFT_59422.
Raffinose => Sucrose. Raffinose + H2O <=> D-Galactose + Sucrose (R01103, EC 3.2.1.22). Catalysed by alpha-galactosidase: WALSEDRAFT_59422.
Sucrose => D-Glucose + D-Fructose. Sucrose + H2O <=> D-Fructose + D-Glucose (R00801, EC 3.2.1.20, 3.2.1.26). Catalysed by alpha-glucosidase: WALSEDRAFT_30927, WALSEDRAFT_38547; beta-fructofuranosidase: WALSEDRAFT_64491.
Raffinose => Melibiose. Raffinose + H2O <=> Melibiose + D-Fructose (R02410, EC 3.2.1.26). Catalysed by beta-fructofuranosidase: WALSEDRAFT_64491.
Melibiose => D-Galactose + D-Glucose. Melibiose + H2O <=> D-Galactose + D-Glucose (R01101, EC 3.2.1.22). Catalysed by alpha-galactosidase: WALSEDRAFT_59422.
Stachyose => D-Galactose + Raffinose. Stachyose + H2O <=> Raffinose + D-Galactose (R03634, EC 3.2.1.22). Catalysed by alpha-galactosidase: WALSEDRAFT_59422.
Stachyose => D-Gal alpha 1->6D-Gal alpha 1->6D-Glucose. Stachyose + H2O <=> D-Gal alpha 1->6D-Gal alpha 1->6D-Glucose + D-Fructose (R03635, EC 3.2.1.26). Catalysed by beta-fructofuranosidase: WALSEDRAFT_64491.
D-Gal alpha 1->6D-Gal alpha 1->6D-Glucose => Melibiose + D-Galactose. D-Gal alpha 1->6D-Gal alpha 1->6D-Glucose + H2O <=> D-Galactose + Melibiose (R05549, EC 3.2.1.22). Catalysed by alpha-galactosidase: WALSEDRAFT_59422.
D-Glucose 1-phosphate <=> UDP-glucose. UTP + D-Glucose 1-phosphate <=> Diphosphate + UDP-glucose (R00289, EC 2.7.7.9). Catalysed by UTP--glucose-1-phosphate uridylyltransferase: WALSEDRAFT_60721.
D-Glucose 1-phosphate <=> alpha-D-Glucose 6-phosphate (R00959, EC 5.4.2.2). Catalysed by phosphoglucomutase: WALSEDRAFT_33937.
3-beta-D-Galactosyl-sn-glycerol <=> Glycerol + D-Galactose. 3-beta-D-Galactosyl-sn-glycerol + H2O <=> D-Galactose + Glycerol (R01104, EC 3.2.1.22). Catalysed by alpha-galactosidase: WALSEDRAFT_59422.
Epimelibiose <=> D-Mannose + D-Galactose. Epimelibiose + H2O <=> D-Mannose + D-Galactose (R01329, EC 3.2.1.22). Catalysed by alpha-galactosidase: WALSEDRAFT_59422.
Melibiitol <=> D-Sorbitol + D-Galactose. Melibiitol + H2O <=> D-Sorbitol + D-Galactose (R02926, EC 3.2.1.22). Catalysed by alpha-galactosidase: WALSEDRAFT_59422.

Name of this pathway: Galactose metabolism - Wallemia mellicola
KEGG pathway wse00052
Class: Metabolism > Carbohydrate metabolism

Modules complete in this genome:
UDP-Gal biosynthesis, Gal => UDP-Gal (M00554)
UDP-Galf biosynthesis, UDP-Glc => UDP-Galf (M01004)
